Cysteine biosynthesis I

Organism: Cyanidioschyzon merolae
Source: Plant Reactome R-CME-1119331; GO: L-cysteine biosynthetic process (GO:0019344)

Inferred computationally, by protein orthology, from the curated rice pathway; names of forms and residue numbers follow that pathway's proteins.

Part of: Amino acid biosynthesis

Steps in order:

Step 1. Serine O-acetyltransferase
Reaction: L-Ser + Ac-CoA → OAcSer + CoA-SH
Compartment: cytosol
Enzyme or catalyst: Homologues of serine acetyltransferase protein (LOC_OS01G52260.1), L-serine O-acetyltransferase activity (EC 2.3.1.30)
Where:
  L-Ser = L-serine zwitterion
  Ac-CoA = acetyl-CoA(4-)
  OAcSer = O-acetyl-L-serine
  CoA-SH = coenzyme A(4-)
  Homologues of serine acetyltransferase protein (LOC_OS01G52260.1) = any of CYME_CMA007C, CYME_CMI299C
Leads to: step 2

Step 2. Cysteine synthase
Reaction: OAcSer + H2S → L-Cys + CH3COO-
Compartment: cytosol
Enzyme or catalyst: CYME_CMT313C, cysteine synthase activity (EC 2.5.1.47)
Where:
  H2S = hydrosulfide
  L-Cys = L-cysteine zwitterion
  CH3COO- = acetic acid

Members (3): CYME_CMA007C, CYME_CMI299C, CYME_CMT313C